EMBL GEMs Demetria terragena DSM 11295: Carbohydrates and related molecules
Organism: Demetria terragena DSM 11295
6 reactions and 2 genes.
The model file names no subsystems; reactions are grouped by the subsystem or pathway that their identifiers have in BiGG, VMH, KEGG or MetaCyc, so a group may be only a fragment of its pathway.

1. Aldehyde dehydrogenase  propanal  NAD
   H2O + NAD+ + Propanal => 2 H+ + NADH + Propionate (n-C3:0)  (cytosol)
   Genes: WP_018155242.1

2. Glyoxalate carboligase, EC 4.1.1.47
   2 Glyoxylate + H+ => CO2 + 2 Hydroxy 3 oxopropanoate  (cytosol)

3. 2 hydroxy 3 oxopropionate reductase  NAD, EC 1.1.1, 1.1.1.60
   (R)-Glycerate + NAD+ <=> H+ + NADH + 2 Hydroxy 3 oxopropanoate  (cytosol)
   Genes: WP_040385132.1

4. Gluconokinase, EC 2.7.1.12
   ATP + D Gluconate => 6-Phospho-D-gluconate + ADP + H+  (cytosol)

5. Inositol catabolic reactions  lumped
   ATP + 2-Inosose => ADP + Dihydroxyacetone phosphate + 2 H+ + Malonate semialdehyde  (cytosol)

6. B phosphoglucomutase, EC 5.4.2.6
   Beta D glucose 6 phosphate <=> Beta D Glucose 1 phosphate  (cytosol)